A KEGG organism pathway
Organism: Macrococcus epidermidis (Prokaryotes > Bacteria > Bacilli > Macrococcus)
Projected from a reference pathway through KEGG orthologs, so not all of it need apply to this organism.
Only part of this genome's gene assignments is listed here.

Reactions:
(3S)-3-Hydroxyadipyl-CoA => 3-Oxoadipyl-CoA. (3S)-3-Hydroxyadipyl-CoA + NAD+ <=> 3-Oxoadipyl-CoA + NADH + H+ (R06941, EC 1.1.1.157). Catalysed by 3-hydroxybutyryl-CoA dehydrogenase: KFV12_12235.
Phenylpyruvate <=> L-Phenylalanine. L-Phenylalanine + 2-Oxoglutarate <=> Phenylpyruvate + L-Glutamate (R00694, EC 2.6.1.1, 2.6.1.9). Catalysed by aspartate aminotransferase: KFV12_07525; histidinol-phosphate aminotransferase: hisC (KFV12_03735).
D-Phenylalanine <=> Phenylpyruvate. D-Phenylalanine + 2-Oxoglutarate <=> Phenylpyruvate + D-Glutamate (R01582, EC 2.6.1.21). Catalysed by D-alanine transaminase: dat (KFV12_09590).

Name of this pathway: Phenylalanine metabolism - Macrococcus epidermidis
KEGG pathway mepi00360
Class: Metabolism > Amino acid metabolism
